# Mismatch repair - Streptomyces griseoaurantiacus
KEGG pathway sgrs03430
Organism: Streptomyces griseoaurantiacus (Prokaryotes > Bacteria > Actinomycetota > Streptomyces)
Projected from a reference pathway through KEGG orthologs, so not all of it need apply to this organism.
Only part of this genome's gene assignments is listed here.
Class: Genetic Information Processing > Replication and repair

Genes
* ligA (V9K83_00220): DNA ligase (NAD+) [K01972; EC 6.5.1.2]
* ligA (V9K83_09080): DNA ligase (NAD+) [K01972; EC 6.5.1.2]
* dnaE (V9K83_24625): DNA polymerase III subunit alpha [K02337; EC 2.7.7.7]
* dnaN (V9K83_16375): DNA polymerase III subunit beta [K02338; EC 2.7.7.7]
* holA (V9K83_22340): DNA polymerase III subunit delta [K02340; EC 2.7.7.7]
* xseA (V9K83_11555): exodeoxyribonuclease VII large subunit [K03601; EC 3.1.11.6]
* V9K83_10855: ATP-dependent DNA helicase [K03657; EC 5.6.2.4]
